Organism: Actinidia chinensis
Source: MapMan bin assignment (PLAZA 5.0)

Genes assigned to this bin (1):
- Actinidia25143

MapMan bin: RNA processing > organelle machinery > RNA modification > C-to-U RNA editing > PPR-type RNA editing factor activities > RNA editing factor (PPME)
Identifier: 16.11.3.3.4.58
Parent bin: RNA processing > organelle machinery > RNA modification > C-to-U RNA editing > PPR-type RNA editing factor activities
